EMBL GEMs Nocardiopsis listeri NBRC 13360: Amino acids and related molecules
Organism: Nocardiopsis listeri NBRC 13360
6 reactions and 5 genes.
The model file names no subsystems; reactions are grouped by the subsystem or pathway that their identifiers have in BiGG, VMH, KEGG or MetaCyc, so a group may be only a fragment of its pathway.

1. Acetylornithine deacetylase (ACODA_1), EC 3.5.1.14, 3.5.1.16
   N2-Acetyl-L-ornithine + H2O -> Acetate + L Ornithine  (cytosol)
   Genes: WP_067608131.1

2. Ornithine transaminase (ORNTA_1), EC 2.6.1.13
   2-Oxoglutarate + L Ornithine -> L-Glutamate + L-Glutamate 5-semialdehyde  (cytosol)
   Genes: WP_067604758.1

3. D alanyl aminopeptidase (DAAOP), EC 3.4.13.22
   D-Alanyl-D-alanine + H2O -> 2 D-Alanine  (extracellular space)
   Genes: WP_067605974.1

4. Gamma glutamyltransferase (GGTAe2), EC 3.4.19, 3.4.19.13
   Reduced glutathione + H2O <-> Cys-Gly + L-Glutamate  (extracellular space)
   Genes: WP_067604787.1

5. Imidazolonepropionase (IZPN_1), EC 3.5.2, 3.5.2.7
   H2O + 4-Imidazolone-5-propanoate -> N-Formimidoyl-L-glutamate  (cytosol)
   Genes: WP_067605379.1

6. 5 deoxyribos 5 ylhomocysteinase (RHCYS), EC 4.4.1.21
   H2O + S-Ribosyl-L-homocysteine -> L-Homocysteine + D-Ribose  (cytosol)

Genes: WP_067608131.1, WP_067605974.1, WP_067604787.1, WP_067605379.1, WP_067604758.1